Organism: Paenibacillus etheri. Proteins placed by automatic annotation (unreviewed entries).

Sub-pathway: L-glutamate 5-semialdehyde from L-glutamate
Step 1 of 2: glutamate 5-kinase (EC 2.7.2.11). Genes: proB (UQ64_10325, A0A0W1B0V6)
  L-glutamate + ATP = L-glutamyl 5-phosphate + ADP [RHEA:14877]
Step 2 of 2: glutamate-5-semialdehyde dehydrogenase (EC 1.2.1.41). Genes: proA (UQ64_10320, A0A0W1B0T2)
  L-glutamate 5-semialdehyde + phosphate + NADP(+) = L-glutamyl 5-phosphate + NADPH + H(+) [RHEA:19541]

Sub-pathway: L-proline from L-glutamate 5-semialdehyde
Step 1 of 1: pyrroline-5-carboxylate reductase (EC 1.5.1.2). Genes: proC (UQ64_05680, A0A0W1B3Z4)
  L-proline + NAD(+) = (S)-1-pyrroline-5-carboxylate + NADH + 2 H(+) [RHEA:14105]
  L-proline + NADP(+) = (S)-1-pyrroline-5-carboxylate + NADPH + 2 H(+) [RHEA:14109]
Step 1 of 1: pyrroline-5-carboxylate reductase (EC 1.5.1.2). Genes: proC (UQ64_10315, A0A0W1B0U9), proC (UQ64_11820, A0A0W1B2G5)
  L-proline + NADP(+) = (S)-1-pyrroline-5-carboxylate + NADPH + 2 H(+) [RHEA:14109]
  L-proline + NAD(+) = (S)-1-pyrroline-5-carboxylate + NADH + 2 H(+) [RHEA:14105]

Pathway: L-proline biosynthesis (amino-acid biosynthesis) in Paenibacillus etheri.
